Pathway: RNA degradation - Psychroserpens ponticola
KEGG pathway ppon03018
Organism: Psychroserpens ponticola (Prokaryotes > Bacteria > Bacteroidota > Psychroserpens)
Projected from a reference pathway through KEGG orthologs, so not all of it need apply to this organism.
Class: Genetic Information Processing > Folding, sorting and degradation

The correct processing, quality control and turnover of cellular RNA molecules are critical to many aspects in the expression of genetic information. In eukaryotes, two major pathways of mRNA decay exist and both pathways are initiated by poly(A) shortening of the mRNA. In the 5' to 3' pathway, this is followed by decapping which then permits the 5' to 3' exonucleolytic degradation of transcripts. In the 3' to 5' pathway, the exosome, a large multisubunit complex, plays a key role. The exosome exists in archaeal cells, too. In bacteria, endoribonuclease E, a key enzyme involved in RNA decay and processing, organizes a protein complex called degradosome. RNase E or R interacts with the phosphate-dependent exoribonuclease polynucleotide phosphorylase, DEAD-box helicases, and additional factors in the RNA-degrading complex.

Genes:
* eno (MUN68_002515): phosphopyruvate hydratase [K01689; EC 4.2.1.11]
* MUN68_013710: polyribonucleotide nucleotidyltransferase [K00962; EC 2.7.7.8]
* MUN68_010190: DEAD/DEAH box helicase [K11927; EC 5.6.2.7]
* MUN68_011835: DEAD/DEAH box helicase [K11927; EC 5.6.2.7]
* MUN68_012705: DEAD/DEAH box helicase [K11927; EC 5.6.2.7]
* MUN68_016680: RNB domain-containing ribonuclease [K12573; EC 3.1.13.1]
* MUN68_005630: DEAD/DEAH box helicase [K05592; EC 5.6.2.7]
* MUN68_003460: RecQ family ATP-dependent DNA helicase [K03654; EC 5.6.2.4]
* MUN68_010795: RecQ family ATP-dependent DNA helicase [K03654; EC 5.6.2.4]
* rho (MUN68_002835): transcription termination factor Rho [K03628]
* rny (MUN68_005915): ribonuclease Y [K18682; EC 3.1.-.-]
* pfkA (MUN68_006865): 6-phosphofructokinase [K00850; EC 2.7.1.11]
* MUN68_014705: ATP-dependent 6-phosphofructokinase [K00850; EC 2.7.1.11]
* dnaK (MUN68_010045): molecular chaperone DnaK [K04043]
* groL (MUN68_001940): chaperonin GroEL [K04077; EC 5.6.1.7]
* ppk1 (MUN68_006115): polyphosphate kinase 1 [K00937; EC 2.7.4.1]
* ppk2 (MUN68_005535): polyphosphate kinase 2 [K22468; EC 2.7.4.34]
* ppk2 (MUN68_005540): polyphosphate kinase 2 [K22468; EC 2.7.4.34]
